PH01002348G0180 targets
Phyllostachys heterocycla, PlantRegMap

Method: promoter motif matches that lie in conserved elements or pass the FunTFBS conservation filter

Targets with a functional binding site (FunTFBS) (20):
PH01000044G1720, PH01000056G0340, PH01000161G0800, PH01000164G0490, PH01000211G0140, PH01000437G0910, PH01000625G0750, PH01000707G0710, PH01000866G0120, PH01001052G0490, PH01001392G0100, PH01001806G0360, PH01001881G0280, PH01001891G0480, PH01002324G0300, PH01003388G0050, PH01004159G0100, PH01005265G0030, PH01005323G0100, PH01005385G0080

Targets with a motif in a conserved element (24):
PH01000019G1660, PH01000046G0590, PH01000056G0780, PH01000060G0310, PH01000122G0960, PH01000154G1480, PH01000169G1060, PH01000181G0660, PH01000311G0430, PH01000339G0590, PH01000340G1000, PH01000401G0830, PH01000408G0610, PH01000487G0610, PH01000493G0220, PH01000621G0330, PH01000732G0050, PH01000871G0650, PH01000933G0470, PH01001010G0010, PH01001115G0570, PH01002030G0110, PH01002957G0070, PH01004272G0130
